Molybdopterin biosynthesis in Deinococcus budaensis

Class: Cofactor biosynthesis. Proteins placed by automatic annotation (unreviewed entries).

Member: molybdopterin molybdotransferase (EC 2.10.1.1). Genes: HNQ09_002444 (A0A7W8GG22)
  adenylyl-molybdopterin + molybdate = Mo-molybdopterin + AMP + H(+) [RHEA:35047]
Member: GTP 3',8-cyclase (EC 4.1.99.22). Genes: moaA (HNQ09_002378, A0A7W8LQT4)
  GTP + AH2 + S-adenosyl-L-methionine = (8S)-3',8-cyclo-7,8-dihydroguanosine 5'-triphosphate + 5'-deoxyadenosine + L-methionine + A + H(+) [RHEA:49576]
Member: cyclic pyranopterin monophosphate synthase (EC 4.6.1.17). Genes: moaC (HNQ09_003474, A0A7W8GIL0)
  (8S)-3',8-cyclo-7,8-dihydroguanosine 5'-triphosphate = cyclic pyranopterin phosphate + diphosphate [RHEA:49580]
